# DNA damage response > base excision repair (BER) > apurinic/apyrimidinic (AP) endonuclease activities > AP-endonuclease (ARP)

Organism: Allium sativum
Source: MapMan bin assignment (PLAZA 5.0)

Genes assigned to this bin (2):
- Asa1G00299
- Asa4G03198

Identifier: 14.5.10.3
Parent bin: DNA damage response > base excision repair (BER) > apurinic/apyrimidinic (AP) endonuclease activities
